Organism: Triticum aestivum
Source: MapMan bin assignment (PLAZA 5.0)

Sulfhydryl oxidase (3):
LOC123093056, LOC123098338, LOC123085009

Carrier (3):
- LOC123046056 (mitochondrial intermembrane space import and assembly protein 40 homolog)
- LOC123053942 (mitochondrial intermembrane space import and assembly protein 40 homolog)
- LOC123189836 (mitochondrial intermembrane space import and assembly protein 40 homolog)

MapMan bin: Protein modification > cysteine disulfide formation > mitochondrion
Identifier: 18.12.3
Parent bin: Protein modification > cysteine disulfide formation
Child terms with annotated genes: Protein modification > cysteine disulfide formation > mitochondrion > sulfhydryl oxidase (ERV1) (3); Protein modification > cysteine disulfide formation > mitochondrion > disulfide carrier protein (MIA40) (3)
